One subsystem of 16bestgem Heterosigma akashiwo, a genome-scale metabolic model of Heterosigma akashiwo: 5 reactions and 4 genes.

- 3-(4-hydroxyphenyl)pyruvate + dioxygen => CO2 + homogentisate in the cytosol. 4-Hydroxyphenylpyruvate:oxygen oxidoreductase, encoded by (H_akashiwo_Contig3_39_1) or (H_akashiwo_Contig3_39_1 and H_akashiwo_Contig3_44_1) or (H_akashiwo_Contig3_44_1).
- phytyl diphosphate + homogentisate + H+ => 2-methyl-6-phytyl-1,4-benzoquinol + CO2 + diphosphate in the cytosol. rxn07331, encoded by H_akashiwo_Contig559_2_1.
- S-adenosyl-L-methionine + 2-methyl-6-phytyl-1,4-benzoquinol => H+ + 2,3-dimethyl-6-phytyl-1,4-benzoquinol + S-adenosyl-L-homocysteine in the cytosol. rxn07332, encoded by H_akashiwo_Contig24_29_1.
- S-adenosyl-L-methionine + δ-tocopherol => S-adenosyl-L-homocysteine + β-tocopherol + H+ in the cytosol. rxn07335, encoded by H_akashiwo_Contig24_29_1.
- S-adenosyl-L-methionine + γ-tocopherol => S-adenosyl-L-homocysteine + α-tocopherol + H+ in the cytosol. S-adenosyl-L-methionine:gamma-tocopherol 5-O-methyltransferase, encoded by H_akashiwo_Contig24_29_1.

Genes: H_akashiwo_Contig3_39_1, H_akashiwo_Contig3_44_1, H_akashiwo_Contig559_2_1, H_akashiwo_Contig24_29_1

Subsystem: vitamin E biosynthesis (tocopherols)